A KEGG organism pathway
Organism: Micropruina glycogenica (Prokaryotes > Bacteria > Actinomycetota > Micropruina)
Derived from the reference map by orthology, which does not show that the pathway is active here.

## Reaction sequence 1 (genes listed for only part of it)
1. D-Glyceraldehyde 3-phosphate + Pyruvate <=> 1-Deoxy-D-xylulose 5-phosphate. Pyruvate + D-Glyceraldehyde 3-phosphate <=> 1-Deoxy-D-xylulose 5-phosphate + CO2 (R05636, EC 2.2.1.7). Catalysed by 1-deoxy-D-xylulose-5-phosphate synthase: dxs (MPLG2_1531).
2. 1-Deoxy-D-xylulose 5-phosphate => 2-C-Methyl-D-erythritol 4-phosphate. 2-C-Methyl-D-erythritol 4-phosphate + NADP+ <=> 1-Deoxy-D-xylulose 5-phosphate + NADPH + H+ (R05688, EC 1.1.1.267). Catalysed by 1-deoxy-D-xylulose-5-phosphate reductoisomerase: dxr (MPLG2_1983).
3. 2-C-Methyl-D-erythritol 4-phosphate => 4-(Cytidine 5'-diphospho)-2-C-methyl-D-erythritol. 2-C-Methyl-D-erythritol 4-phosphate + CTP <=> 4-(Cytidine 5'-diphospho)-2-C-methyl-D-erythritol + Diphosphate (R05633, EC 2.7.7.60). Catalysed by 2-C-methyl-D-erythritol 4-phosphate cytidylyltransferase: ispD (MPLG2_3773).
4. 4-(Cytidine 5'-diphospho)-2-C-methyl-D-erythritol => 2-Phospho-4-(cytidine 5'-diphospho)-2-C-methyl-D-erythritol. 4-(Cytidine 5'-diphospho)-2-C-methyl-D-erythritol + ATP <=> 2-Phospho-4-(cytidine 5'-diphospho)-2-C-methyl-D-erythritol + ADP (R05634, EC 2.7.1.148). Catalysed by 4-diphosphocytidyl-2-C-methyl-D-erythritol kinase: ispE (MPLG2_3877).
5. 2-Phospho-4-(cytidine 5'-diphospho)-2-C-methyl-D-erythritol => 2-C-Methyl-D-erythritol 2,4-cyclodiphosphate. 2-Phospho-4-(cytidine 5'-diphospho)-2-C-methyl-D-erythritol <=> 2-C-Methyl-D-erythritol 2,4-cyclodiphosphate + CMP (R05637, EC 4.6.1.12). Catalysed by 2-C-methyl-D-erythritol 2,4-cyclodiphosphate synthase: ispF (MPLG2_3774).
6. 2-C-Methyl-D-erythritol 2,4-cyclodiphosphate => 1-Hydroxy-2-methyl-2-butenyl 4-diphosphate. 2-C-Methyl-D-erythritol 2,4-cyclodiphosphate + 2 Reduced ferredoxin <=> 1-Hydroxy-2-methyl-2-butenyl 4-diphosphate + H2O + 2 Oxidized ferredoxin (R08689, EC 1.17.7.1). Catalysed by (E)-4-hydroxy-3-methylbut-2-enyl-diphosphate synthase: ispG (MPLG2_1979). Alternatively: 1-Hydroxy-2-methyl-2-butenyl 4-diphosphate + H2O + Oxidized flavodoxin <=> 2-C-Methyl-D-erythritol 2,4-cyclodiphosphate + Reduced flavodoxin (R10859, EC 1.17.7.3). Catalysed by (E)-4-hydroxy-3-methylbut-2-enyl-diphosphate synthase: ispG.
7. 1-Hydroxy-2-methyl-2-butenyl 4-diphosphate => Isopentenyl diphosphate. 1-Hydroxy-2-methyl-2-butenyl 4-diphosphate + 2 Reduced ferredoxin + 2 H+ <=> Isopentenyl diphosphate + 2 Oxidized ferredoxin + H2O (R05884, EC 1.17.7.4). Catalysed by 4-hydroxy-3-methylbut-2-en-1-yl diphosphate reductase: ispH (MPLG2_2593).
8. Isopentenyl diphosphate <=> Dimethylallyl diphosphate. Reaction R01123. No gene is listed for this step.

## Reaction sequence 2
1. Dimethylallyl diphosphate + Isopentenyl diphosphate => Geranyl diphosphate. Dimethylallyl diphosphate + Isopentenyl diphosphate <=> Diphosphate + Geranyl diphosphate (R01658, EC 2.5.1.1). Catalysed by geranylgeranyl diphosphate synthase, type I: idi (MPLG2_3614), MPLG2_2413.
2. Geranyl diphosphate + Isopentenyl diphosphate => trans,trans-Farnesyl diphosphate. Geranyl diphosphate + Isopentenyl diphosphate <=> Diphosphate + trans,trans-Farnesyl diphosphate (R02003, EC 2.5.1.10). Catalysed by geranylgeranyl diphosphate synthase, type I: idi, MPLG2_2413.
3. trans,trans-Farnesyl diphosphate + Isopentenyl diphosphate => Geranylgeranyl diphosphate. trans,trans-Farnesyl diphosphate + Isopentenyl diphosphate <=> Diphosphate + Geranylgeranyl diphosphate (R02061, EC 2.5.1.29). Catalysed by geranylgeranyl diphosphate synthase, type I: idi, MPLG2_2413.

## Further reactions
Acetyl-CoA <=> Acetoacetyl-CoA. 2 Acetyl-CoA <=> CoA + Acetoacetyl-CoA (R00238, EC 2.3.1.9). Catalysed by acetyl-CoA C-acetyltransferase: fadI (MPLG2_3863).
Geranyl diphosphate + Isopentenyl diphosphate => 2-cis,6-trans-Farnesyl diphosphate. Geranyl diphosphate + Isopentenyl diphosphate <=> 2-cis,6-trans-Farnesyl diphosphate + Diphosphate (R08528, EC 2.5.1.68). Catalysed by short-chain Z-isoprenyl diphosphate synthase: uppS (MPLG2_3945).
1-Hydroxy-2-methyl-2-butenyl 4-diphosphate => Dimethylallyl diphosphate. Dimethylallyl diphosphate + 2 Oxidized ferredoxin + H2O <=> 1-Hydroxy-2-methyl-2-butenyl 4-diphosphate + 2 Reduced ferredoxin + 2 H+ (R08210, EC 1.17.7.4). Catalysed by 4-hydroxy-3-methylbut-2-en-1-yl diphosphate reductase: ispH.

The pathway described above: Terpenoid backbone biosynthesis - Micropruina glycogenica
KEGG pathway mgg00900
Class: Metabolism > Metabolism of terpenoids and polyketides

Terpenoids, also known as isoprenoids, are a large class of natural products consisting of isoprene (C5) units. There are two biosynthetic pathways, the mevalonate pathway and the non-mevalonate pathway or the MEP/DOXP pathway, for the terpenoid building blocks: isopentenyl diphosphate (IPP) and dimethylallyl diphosphate (DMAPP). The action of prenyltransferases then generates higher-order building blocks: geranyl diphosphate (GPP), farsenyl diphosphate (FPP), and geranylgeranyl diphosphate (GGPP), which are the precursors of monoterpenoids (C10), sesquiterpenoids (C15), and diterpenoids (C20), respectively. Condensation of these building blocks gives rise to the precursors of sterols (C30) and carotenoids (C40). The MEP/DOXP pathway is absent in higher animals and fungi, but in green plants the MEP/DOXP and mevalonate pathways co-exist in separate cellular compartments. The MEP/DOXP pathway, operating in the plastids, is responsible for the formation of essential oil monoterpenes and linalyl acetate, some sesquiterpenes, diterpenes, and carotenoids and phytol. The mevalonate pathway, operating in the cytosol, gives rise to triterpenes, sterols, and most sesquiterpenes.
